# Toluene degradation - Tsukamurella paurometabola
KEGG pathway tpr00623
Organism: Tsukamurella paurometabola (Prokaryotes > Bacteria > Actinomycetota > Tsukamurella)
The steps and any description are KEGG's general ones. This genome's genes are matched to them by orthology.
Class: Metabolism > Xenobiotics biodegradation and metabolism

Reactions:
  Benzyl alcohol => Benzaldehyde. Benzyl alcohol + NAD+ <=> Benzaldehyde + NADH + H+ (R01763, EC 1.1.1.90). Catalysed by aryl-alcohol dehydrogenase: Tpau_2391.
